Menaquinone biosynthesis in Micromonospora olivasterospora

Class: Quinol/quinone metabolism. Proteins placed by automatic annotation (unreviewed entries).

Sub-pathway: menaquinol from 1,4-dihydroxy-2-naphthoate
Step 2 of 2: demethylmenaquinone methyltransferase (EC 2.1.1.163). Genes: menG (JD77_02852, A0A562IA46)
  a 2-demethylmenaquinol + S-adenosyl-L-methionine = a menaquinol + S-adenosyl-L-homocysteine + H(+) [RHEA:42640]

Not placed at a step:
Member: futalosine hydrolase (EC 3.2.2.26). Genes: mqnB (JD77_02995, A0A562IB36)
  futalosine + H2O = dehypoxanthine futalosine + hypoxanthine [RHEA:25904]
Member: aminodeoxyfutalosine synthase (EC 2.5.1.120). Genes: mqnE (JD77_02831, A0A562IAH0)
  3-[(1-carboxyvinyl)-oxy]benzoate + S-adenosyl-L-methionine + H2O = 6-amino-6-deoxyfutalosine + hydrogencarbonate + L-methionine + H(+) [RHEA:33075]
Member: cyclic dehypoxanthinyl futalosine synthase (EC 1.21.98.1). Genes: mqnC (JD77_02851, A0A562IAI0)
  dehypoxanthine futalosine + S-adenosyl-L-methionine = cyclic dehypoxanthinylfutalosinate + 5'-deoxyadenosine + L-methionine + H(+) [RHEA:33083]
Member: 5,8-dihydroxy-2-naphthoate synthase (EC 4.1.99.29). Genes: mqnD (JD77_02993, A0A562IAW0)
  cyclic dehypoxanthinylfutalosinate = 1,4-dihydroxy-6-naphthoate + dihydroxyacetone [RHEA:33087]
Member: chorismate dehydratase (EC 4.2.1.151). Genes: mqnA (JD77_02843, A0A562IAN7)
  chorismate = 3-[(1-carboxyvinyl)-oxy]benzoate + H2O [RHEA:40051]
